Organism: Rattus norvegicus (translated from human by orthology)
Evidence: text mining, prediction, high-throughput screens or automatic expansion of pathway diagrams; not curated as such by hand

Text-mined or predicted regulation:
1. Transcription factors without a cited paper, each regulates transcription of [this gene product]: A6HJD2, A6JMJ5 [ENCODE-proximal]; Ets1 [PAZAR, DoRothEA confidence D]

Target: Dctn2
Identifier: Q6AYH5
Protein name: Dynactin subunit 2